# Folate transport and metabolism - Corynebacterium efficiens
KEGG pathway cef04981
Organism: Corynebacterium efficiens (Prokaryotes > Bacteria > Actinomycetota > Corynebacterium)
Genes are placed on KEGG's reference pathway by orthology. The organism may not use every step.
Class: Organismal Systems > Digestive system

[Genes]
  CE0955: conserved hypothetical protein [K01934; EC 6.3.3.2]
  CE0918: putative dihydrofolate reductase [K00287; EC 1.5.1.3]
  glyA (CE1058): serine hydroxymethyltransferase [K00600; EC 2.1.2.1]
  CE0919: putative thymidylate synthase [K00560; EC 2.1.1.45]
  CE1637: putative 5-methyltetrahydrofolate--homocysteine methyltransferase [K00548; EC 2.1.1.13]
